L-tryptophan degradation via kynurenine pathway in Gemmobacter megaterium

Class: Amino-acid degradation. Proteins placed by automatic annotation (unreviewed entries).

Sub-pathway: L-kynurenine from L-tryptophan
Step 1 of 2: tryptophan 2,3-dioxygenase (EC 1.13.11.11). Genes: kynA (SAMN05421774_1043, A0A1N7NMV4)
  L-tryptophan + O2 = N-formyl-L-kynurenine [RHEA:24536]
